Regulon: Aradu.JC2LL targets
Species: Arachis duranensis
Database: PlantRegMap
Method: promoter scan with the factor's binding motif, no further support

Genes with the motif in their promoter (684):
Aradu.UV85X, Aradu.Z2ZEN, Aradu.K39P9, Aradu.KP8IM, Aradu.VX7C5, Aradu.16UB8, Aradu.1N34Q, Aradu.KKY47, Aradu.D0JNL, Aradu.8M1A8, Aradu.ID29B, Aradu.TJ0M8, Aradu.7ZG3E, Aradu.H4NPU, Aradu.84VPS, Aradu.ALL53, Aradu.4R69H, Aradu.I3T4E, Aradu.F9JCM, Aradu.79JEZ, Aradu.4IV9Z, Aradu.N105S, Aradu.P0FWN, Aradu.QB5AE, Aradu.VPV29,
Aradu.6A4CH, Aradu.BK5PK, Aradu.45SS7, Aradu.7M3LI, Aradu.8KB8X, Aradu.7E69U, Aradu.VWK4W, Aradu.C0R7D, Aradu.G4IUP, Aradu.D3REG, Aradu.BHV10, Aradu.BW1JL, Aradu.L13ME, Aradu.KN7EE, Aradu.X1PX9, Aradu.DY3X1, Aradu.M1GLN, Aradu.V5J1M, Aradu.80KIR, Aradu.5X1SL, Aradu.Q51PJ, Aradu.67AL7, Aradu.ZSU54, Aradu.V1BNU, Aradu.ZB8C2,
Aradu.SXB8E, Aradu.X8TLY, Aradu.QVT4C, Aradu.D9Q5D, Aradu.87VSM, Aradu.EC62A, Aradu.1M9GK, Aradu.Y01TP, Aradu.V7TBU, Aradu.IA3CK, Aradu.1J8DV, Aradu.3Z0BP, Aradu.XN8ZT, Aradu.I9VXB, Aradu.L2RLN, Aradu.38TXW, Aradu.UNE34, Aradu.J9VVZ, Aradu.Q3JKF, Aradu.R8B39, Aradu.X995W, Aradu.38IMA, Aradu.7KG7Z, Aradu.DS41E, Aradu.E0AEJ,
Aradu.VU8BB, Aradu.2U7C1, Aradu.85K4Q, Aradu.6516S, Aradu.NTG6B, Aradu.6K1E0, Aradu.GS7FA, Aradu.40I5I, Aradu.SUG7E, Aradu.UK9Q3, Aradu.GI917, Aradu.Q4PAU, Aradu.11945, Aradu.37SK5, Aradu.H6U2A, Aradu.CFW7L, Aradu.J49NF, Aradu.4XL4D, Aradu.635T8, Aradu.UL8XP, Aradu.DCG2Q, Aradu.IW073, Aradu.SA7AK, Aradu.BL8NF, Aradu.96CJC,
Aradu.KAM7V, Aradu.MVB1D, Aradu.6Z34W, Aradu.6MI8W, Aradu.8C9S8, Aradu.2V91Q, Aradu.Z8JSI, Aradu.Z5ZY7, Aradu.YLF6X, Aradu.U55D3, Aradu.HW9GG, Aradu.5U1YY, Aradu.UUL58, Aradu.FY5BP, Aradu.8YP3P, Aradu.F8RBK, Aradu.F9ZRP, Aradu.KE9LX, Aradu.0D18H, Aradu.L9AJZ, Aradu.0A9G2, Aradu.FX2IC, Aradu.T7NUG, Aradu.GI3RP, Aradu.DG9SV,
Aradu.SDQ6B, Aradu.UTD2W, Aradu.XE5HD, Aradu.K3RLW, Aradu.832UZ, Aradu.IB7ZX, Aradu.I4C9Q, Aradu.UH455, Aradu.00SPE, Aradu.6K6N3, Aradu.YNU1S, Aradu.WS766, Aradu.V63FE, Aradu.V4CDP, Aradu.UG6PX, Aradu.U7SFR, Aradu.J0762, Aradu.75CYV, Aradu.H563E, Aradu.N3IKS, Aradu.1E9A5, Aradu.RM6AF, Aradu.39J5S, Aradu.QGW0X, Aradu.U7FRB,
Aradu.I52U1, Aradu.L1B9Z, Aradu.LP84G, Aradu.L8SVN, Aradu.Y2YYM, Aradu.HC4A1, Aradu.64UP5, Aradu.6V1RT, Aradu.5D42D, Aradu.R6CHF, Aradu.EP425, Aradu.ZNP4S, Aradu.U78VM, Aradu.I5AYE, Aradu.WY29Y, Aradu.A8CMT, Aradu.3967Z, Aradu.W8J78, Aradu.39C4U, Aradu.RU8HS, Aradu.GKA7H, Aradu.PFE1Y, Aradu.06TG1, Aradu.BN8XD, Aradu.GG5KP,
Aradu.75IMY, Aradu.WV9NP, Aradu.B29D3, Aradu.Q85C1, Aradu.1I2B8, Aradu.MZ49K, Aradu.425TL, Aradu.3V6M3, Aradu.N3CHA, Aradu.P13GK, Aradu.YWN5L, Aradu.U987Q, Aradu.B9AVC, Aradu.URN8W, Aradu.19Q44, Aradu.CS6JB, Aradu.1UD0G, Aradu.J8RW0, Aradu.K41GB, Aradu.S39IQ, Aradu.WZ6VA, Aradu.DG5SY, Aradu.V1Z49, Aradu.6L4QF, Aradu.J3IKA,
Aradu.E8EJ7, Aradu.DI897, Aradu.XJY61, Aradu.50HZC, Aradu.K0FU9, Aradu.BZ05E, Aradu.3T9IA, Aradu.B87TS, Aradu.DV9QN, Aradu.HKL0U, Aradu.4LY04, Aradu.Y8M1J, Aradu.02ZKU, Aradu.8PB4Y, Aradu.NB0W9, Aradu.J9QCK, Aradu.6N08G, Aradu.B5A1H, Aradu.5M46S, Aradu.A9N6H, Aradu.R2KYB, Aradu.H954H, Aradu.WV2AU, Aradu.42LRX, Aradu.6082J,
Aradu.SC0HI, Aradu.ZC5ID, Aradu.VYW9Q, Aradu.LJ153, Aradu.C6CCK, Aradu.QWS9C, Aradu.X28DF, Aradu.7S5MA, Aradu.E3GM7, Aradu.Z8KU6, Aradu.Q26PA, Aradu.XSM0T, Aradu.ST036, Aradu.BRN06, Aradu.CP89C, Aradu.UVS9Q, Aradu.96FID, Aradu.3CJ36, Aradu.2W2JL, Aradu.HM99H, Aradu.ATH33, Aradu.XUN74, Aradu.1D4XY, Aradu.J8L6L, Aradu.48XIS,
Aradu.8T2IT, Aradu.21NS7, Aradu.GI3R2, Aradu.07FHM, Aradu.U0JD3, Aradu.F2Q1Q, Aradu.041TI, Aradu.Q6K0D, Aradu.XY985, Aradu.L7JC3, Aradu.GIP5R, Aradu.R7YVI, Aradu.DP0S5, Aradu.I3ITW, Aradu.T62YC, Aradu.GVC6C, Aradu.U5BRX, Aradu.I1JUP, Aradu.B62PP, Aradu.546FD, Aradu.Y61IV, Aradu.E1B6G, Aradu.I2J7R, Aradu.HU9RC, Aradu.DW77L,
Aradu.AMC7P, Aradu.6YD3W, Aradu.HQR96, Aradu.1IB59, Aradu.8M2VD, Aradu.CKT88, Aradu.W705N, Aradu.A6TP6, Aradu.6S6UA, Aradu.HK2NU, Aradu.ZV7WS, Aradu.6Y8FM, Aradu.D3A4D, Aradu.NZP2S, Aradu.XI98N, Aradu.M5317, Aradu.M694K, Aradu.V8MCV, Aradu.UTM4I, Aradu.1B5VM, Aradu.X0G5N, Aradu.W6JL4, Aradu.I78GV, Aradu.1GY3R, Aradu.KA0CG,
Aradu.81T9C, Aradu.MA4M4, Aradu.51DJS, Aradu.U0Y5X, Aradu.43TKM, Aradu.8CI8A, Aradu.LPM18, Aradu.6M9JS, Aradu.BZ5S5, Aradu.D40PF, Aradu.H7UXA, Aradu.JBM4A, Aradu.B8HN7, Aradu.H2UAU, Aradu.1L1X1, Aradu.ZL1M4, Aradu.6Q76V, Aradu.8E8GF, Aradu.KG205, Aradu.ZSK4Z, Aradu.8W052, Aradu.YFE7K, Aradu.B7RDM, Aradu.Z71X9, Aradu.LM6EE,
Aradu.SP1K3, Aradu.X2HYI, Aradu.E80AX, Aradu.WF88S, Aradu.431XY, Aradu.MW1NF, Aradu.L5CE7, Aradu.0ZM70, Aradu.JRR3K, Aradu.K5IJF, Aradu.E4KVL, Aradu.8GQ9X, Aradu.42GMX, Aradu.M8PFR, Aradu.1M0CG, Aradu.P4VGW, Aradu.SB6VG, Aradu.UMC2B, Aradu.XVQ3D, Aradu.BJE69, Aradu.YW1IX, Aradu.GH7AM, Aradu.PP8B2, Aradu.VR1LX, Aradu.PK50H,
Aradu.A02C7, Aradu.U1M5J, Aradu.H7D6Y, Aradu.D6W9N, Aradu.2Q99X, Aradu.NE9UM, Aradu.J28KA, Aradu.C5W7K, Aradu.AK0V8, Aradu.8XU9R, Aradu.1A85M, Aradu.VV517, Aradu.ML4YJ, Aradu.I82H4, Aradu.CZW32, Aradu.45HYJ, Aradu.I7LX5, Aradu.UDU6Q, Aradu.QV0NG, Aradu.5926B, Aradu.GU3PQ, Aradu.3F6SV, Aradu.KG5GV, Aradu.64P0A, Aradu.X2VIV,
Aradu.H461B, Aradu.I7JGL, Aradu.TJB6E, Aradu.PX8PM, Aradu.E8NYC, Aradu.N2UA7, Aradu.RG89H, Aradu.H9I5J, Aradu.89A2H, Aradu.KYT10, Aradu.JG23Y, Aradu.V5PAD, Aradu.66YC3, Aradu.81HXK, Aradu.B1S12, Aradu.50IM9, Aradu.Y1Q5E, Aradu.WCE81, Aradu.W7LE9, Aradu.88CF0, Aradu.AUK8M, Aradu.CF0IP, Aradu.DT14D, Aradu.RQ464, Aradu.679SZ,
Aradu.J3PLI, Aradu.N20ZE, Aradu.FU7NG, Aradu.JD5P9, Aradu.3MJ9T, Aradu.GM44I, Aradu.P3UTG, Aradu.1NQ1P, Aradu.CKM7B, Aradu.11DJA, Aradu.A4I0F, Aradu.GA7F2, Aradu.0UW5N, Aradu.87DF7, Aradu.JMT41, Aradu.L6VRR, Aradu.56PCA, Aradu.QK72G, Aradu.HL03T, Aradu.0UC7W, Aradu.C0YBK, Aradu.JQY29, Aradu.Z21S2, Aradu.1T1LP, Aradu.493QN,
Aradu.LBU25, Aradu.B02WU, Aradu.S16NS, Aradu.KW9CN, Aradu.T2T0P, Aradu.G244P, Aradu.C7X3Q, Aradu.J3TE5, Aradu.N14QG, Aradu.IAN0B, Aradu.TV1C3, Aradu.1SY66, Aradu.2V0PF, Aradu.TFZ3E, Aradu.S0QPS, Aradu.E9PDP, Aradu.4S94M, Aradu.16YW2, Aradu.VHZ9R, Aradu.48UVV, Aradu.CX76I, Aradu.9QG2X, Aradu.9I2CB, Aradu.5G7H7, Aradu.0Z7R2,
Aradu.N2A15, Aradu.IBE4R, Aradu.B328N, Aradu.H8MUD, Aradu.TW8JT, Aradu.G6HPF, Aradu.B3L18, Aradu.H6SBR, Aradu.TR88D, Aradu.4KE5Y, Aradu.DXW6X, Aradu.L9VT7, Aradu.DX8L0, Aradu.31UBA, Aradu.VV8NG, Aradu.H3P3G, Aradu.02LQD, Aradu.R5HFH, Aradu.Q42UT, Aradu.S3AS8, Aradu.MVI3C, Aradu.L4EGT, Aradu.5K5I7, Aradu.C8M78, Aradu.UJ61F,
Aradu.87AND, Aradu.UQA28, Aradu.WX9EY, Aradu.LI4H0, Aradu.W2C81, Aradu.WP3JA, Aradu.LF04V, Aradu.R9XJF, Aradu.12FJI, Aradu.AN2GI, Aradu.G8368, Aradu.EFH8P, Aradu.N1IDK, Aradu.P6DQK, Aradu.G0LY0, Aradu.U31PV, Aradu.C27S1, Aradu.7VN57, Aradu.81L9A, Aradu.8Y3LK, Aradu.K2KWG, Aradu.XV791, Aradu.00HR8, Aradu.E1J2R, Aradu.H4CHN,
Aradu.697QD, Aradu.4K6Z9, Aradu.TP1PN, Aradu.H1QBS, Aradu.5MK2H, Aradu.YQW51, Aradu.EHB8R, Aradu.WGX9A, Aradu.FR2HR, Aradu.86TPZ, Aradu.P48UQ, Aradu.BNB0U, Aradu.LE7W9, Aradu.LW9UU, Aradu.W5Q2S, Aradu.P4XQA, Aradu.A5056, Aradu.K377L, Aradu.N57FE, Aradu.33BE7, Aradu.E6K4L, Aradu.P7CW3, Aradu.XMI2L, Aradu.M8FIQ, Aradu.8E566,
Aradu.D94AQ, Aradu.18XUI, Aradu.Q6RE5, Aradu.KE2BF, Aradu.EE03A, Aradu.D938J, Aradu.Q5F54, Aradu.QB62W, Aradu.HB0SB, Aradu.H122Q, Aradu.M3YTK, Aradu.Q07SN, Aradu.JP3EF, Aradu.C924Y, Aradu.8E49T, Aradu.LV8M3, Aradu.NF3KK, Aradu.CJQ6L, Aradu.SX0SH, Aradu.EB8MP, Aradu.9P68M, Aradu.BQ80G, Aradu.3NM6G, Aradu.LFL4V, Aradu.R74S0,
Aradu.6EK74, Aradu.M7J07, Aradu.TA4YU, Aradu.PM527, Aradu.CJT43, Aradu.8922Y, Aradu.NM4VV, Aradu.7I20U, Aradu.R9ICM, Aradu.39E2F, Aradu.NL964, Aradu.0XL73, Aradu.Y5UWL, Aradu.PPC1Y, Aradu.276FV, Aradu.G6VUF, Aradu.A5ZY3, Aradu.V52PX, Aradu.C7KVT, Aradu.961SY, Aradu.50PAE, Aradu.9GU6J, Aradu.D3L09, Aradu.A0CAW, Aradu.1TI2R,
Aradu.T1NFP, Aradu.M39GH, Aradu.N79IX, Aradu.FW8RU, Aradu.VA3W7, Aradu.IKA2E, Aradu.3NF03, Aradu.7Y9LT, Aradu.513WY, Aradu.J1P2T, Aradu.UU95G, Aradu.5BL9M, Aradu.H2HAG, Aradu.EZG2L, Aradu.XLM93, Aradu.AH7GQ, Aradu.5U1LN, Aradu.BR0JN, Aradu.3PN1P, Aradu.RC03T, Aradu.GYI47, Aradu.8T4QK, Aradu.T7M3D, Aradu.UGD4H, Aradu.87SDL,
Aradu.DRV34, Aradu.Q4Q7N, Aradu.88Z5T, Aradu.32P7W, Aradu.J8133, Aradu.EDD1N, Aradu.98ZMC, Aradu.CR2ZJ, Aradu.DR4GX, Aradu.IYG99, Aradu.NPY88, Aradu.RG8LQ, Aradu.M1LP5, Aradu.2WQ88, Aradu.JFH16, Aradu.YY1SC, Aradu.3NZ1R, Aradu.CXC2W, Aradu.IQK2T, Aradu.3LM76, Aradu.JB3UH, Aradu.NY5HE, Aradu.EAI63, Aradu.30LB3, Aradu.FZQ4Q,
Aradu.T8LKA, Aradu.L6SL0, Aradu.M6GVM, Aradu.M93S5, Aradu.RVU0N, Aradu.39G82, Aradu.UY7HB, Aradu.KM1P1, Aradu.2P2AZ, Aradu.NTZ01, Aradu.UJF1P, Aradu.VMJ3H, Aradu.XIM1R, Aradu.9WA3D, Aradu.0IA9Z, Aradu.1IX3W, Aradu.GL4WT, Aradu.82YXZ, Aradu.9Y7F5, Aradu.W3VQB, Aradu.D11C1, Aradu.2G9F1, Aradu.34WJ4, Aradu.ITG4B, Aradu.M66BW,
Aradu.DH5V9, Aradu.L0LXL, Aradu.TZT7Y, Aradu.G013M, Aradu.QS8M2, Aradu.SIH82, Aradu.8Z3KQ, Aradu.KDN0X, Aradu.P5VH9, Aradu.9JN6B, Aradu.70GXA, Aradu.1P7F8, Aradu.Q3QE4, Aradu.W8SNB, Aradu.42D9A, Aradu.5J4IV, Aradu.H4UTD, Aradu.X03Q4, Aradu.GHF1Z, Aradu.S94GV, Aradu.39KA4, Aradu.U2CEK, Aradu.B356G, Aradu.6QF1T, Aradu.S2I71,
Aradu.1LA8W, Aradu.MG8KW, Aradu.E9XKH, Aradu.V4TBZ, Aradu.D62MZ, Aradu.V21TB, Aradu.JQ4B3, Aradu.0XA87, Aradu.Z06PE
